SRC activates STAT3 in a quantitative manner, through Cadherin-11 (CDH11), RAC1 and gp130 (IL6ST)

Organism: Sus scrofa
Source: Reactome R-SSC-9958810

Inferred computationally, by protein orthology, from the curated human pathway; names of forms and residue numbers follow that pathway's proteins.

Part of: Activation of STAT3 by cadherin engagement

Evidence (PubMed): 20150616, 2426583, 36010614, 9566874, 9566875, 35411090, 15917293, 29458077

Steps, following the curated links (steps without a link are placed after those that make their inputs):

Step 1: SRC phosphorylates CDH1
Man,Man9GlucNAc2,p-3S-CDH1:CTNNB1,JUP:CTNNA1:CTNND1 [plasma membrane] + 10 ATP [cytosol] → 10 ADP [cytosol] + p-Y-CTNNB1,p-Y-JUP [cytosol] + 2 CTNNA1 [cytosol] + Man,Man9GlucNAc2,p-3S,2Y-CDH1:p-Y-CTNND1 [plasma membrane]
Catalysed by: phospho-MyrG-p-Y419-SRC [plasma membrane], protein tyrosine kinase activity (active unit: phospho-MyrG-p-Y419-SRC) (EC 2.7.10.2)
Where:
  Man,Man9GlucNAc2,p-3S-CDH1:CTNNB1,JUP:CTNNA1:CTNND1 = any of Man,Man9GlucNAc2,p-3S-CDH1:JUP:CTNNA1:CTNND1, Man,Man9GlucNAc2,p-3S-CDH1:CTNNB1:CTNNA1:CTNND1
  Man,Man9GlucNAc2,p-3S-CDH1:JUP:CTNNA1:CTNND1 = complex of CTNND1, Man,Man9GlucNAc2,p-3S-CDH1:JUP:CTNNA1
  Man,Man9GlucNAc2,p-3S-CDH1:JUP:CTNNA1 = complex of Man,Man9GlucNAc2,p-3S-CDH1:JUP, CTNNA1
  Man,Man9GlucNAc2,p-3S-CDH1:JUP = complex of Homologues of JUP, phospho-Man,Man9GlucNAc2,p-3S-CDH1 homologue I3L5Z1
  Homologues of JUP = any of JUP
  phospho-Man,Man9GlucNAc2,p-3S-CDH1 homologue I3L5Z1: with N4-(N-acetylamino)glucosyl-L-asparagine at 558, N4-(N-acetylamino)glucosyl-L-asparagine at 570, N4-(N-acetylamino)glucosyl-L-asparagine at 622, N4-(N-acetylamino)glucosyl-L-asparagine at 637, O-mannosyl-L-serine at 280, O-mannosyl-L-threonine at 285, O-mannosyl-L-threonine at 358, O-mannosyl-L-threonine at 470, O-mannosyl-L-threonine at 472, O-mannosyl-L-threonine at 509, O-mannosyl-L-threonine at 576, O-mannosyl-L-threonine at 578, O-mannosyl-L-threonine at 580, O-phospho-L-serine at 838, O-phospho-L-serine at 851, O-phospho-L-serine at 853
  Man,Man9GlucNAc2,p-3S-CDH1:CTNNB1:CTNNA1:CTNND1 = complex of CTNND1, Man,Man9GlucNAc2,p-3S-CDH1:CTNNB1:CTNNA1
  Man,Man9GlucNAc2,p-3S-CDH1:CTNNB1:CTNNA1 = complex of CTNNA1, Man,Man9GlucNAc2,p-3S-CDH1:CTNNB1
  Man,Man9GlucNAc2,p-3S-CDH1:CTNNB1 = complex of CTNNB1, phospho-Man,Man9GlucNAc2,p-3S-CDH1 homologue I3L5Z1
  p-Y-CTNNB1,p-Y-JUP = any of phospho-CTNNB1 {O4'-phospho-L-tyrosine}, Homologues of p-Y-JUP
  Homologues of p-Y-JUP = any of p-Y-JUP, phospho-Jup (JUP)
  p-Y-JUP: with O4'-phospho-L-tyrosine
  phospho-Jup (JUP): with O4'-phospho-L-tyrosine
  Man,Man9GlucNAc2,p-3S,2Y-CDH1:p-Y-CTNND1 = complex of phospho-Man,Man9GlucNAc2,p-3S,2Y-CDH1 homologue I3L5Z1, p-Y-CTNND1
  phospho-Man,Man9GlucNAc2,p-3S,2Y-CDH1 homologue I3L5Z1: with N4-(N-acetylamino)glucosyl-L-asparagine at 558, N4-(N-acetylamino)glucosyl-L-asparagine at 570, N4-(N-acetylamino)glucosyl-L-asparagine at 622, N4-(N-acetylamino)glucosyl-L-asparagine at 637, O-mannosyl-L-serine at 280, O-mannosyl-L-threonine at 285, O-mannosyl-L-threonine at 358, O-mannosyl-L-threonine at 470, O-mannosyl-L-threonine at 472, O-mannosyl-L-threonine at 509, O-mannosyl-L-threonine at 576, O-mannosyl-L-threonine at 578, O-mannosyl-L-threonine at 580, O-phospho-L-serine at 838, O-phospho-L-serine at 851, O-phospho-L-serine at 853, O4'-phospho-L-tyrosine at 753, O4'-phospho-L-tyrosine at 754
  p-Y-CTNND1: with O4'-phospho-L-tyrosine
  phospho-MyrG-p-Y419-SRC: with N-myristoylglycine at 2, O4'-phospho-L-tyrosine at 419
Evidence (PubMed): 22252131, 29356040, 14517306, 8425900, 21685945, 11836526, 18057010, 19711372, 15601859

Step 2: CBLL1 binds p-Y-CDH1
2 CBLL1 dimer:Zn2+ [cytosol] + Man,Man9GlucNAc2,p-3S,2Y-CDH1:p-Y-CTNND1 [plasma membrane] → 2 CBLL1:p-2Y-CDH1 [plasma membrane] + 2 CTNND1 [plasma membrane]
Where:
  CBLL1 dimer:Zn2+ = complex of Zn2+, 2 CBLL1(1-491)
  CBLL1:p-2Y-CDH1 = complex of CBLL1 dimer:Zn2+, phospho-Man,Man9GlucNAc2,p-3S,2Y-CDH1 homologue I3L5Z1
Evidence (PubMed): 22252131, 29356040, 11836526, 22715382, 19711372, 18057010, 29472634
Follows, from another pathway: CDH1 is phosphorylated on tyrosine residues (in Degradation of CDH1)
Followed by: step 3

Step 3: CBLL1 ubiquitinates CDH1
CBLL1:p-2Y-CDH1 [plasma membrane] + 6 ubiquitin [cytosol] → CBLL1:PolyUb-p-2Y-CDH1 [plasma membrane]
Catalysed by: CBLL1:p-2Y-CDH1 [plasma membrane], ubiquitin-protein transferase activity (active unit: CBLL1 dimer:Zn2+) (EC 6.3.2.19)
Where:
  ubiquitin = any of RPS27A(1-76), UBA52(1-76), UBC(1-76)
  CBLL1:PolyUb-p-2Y-CDH1 = complex of CBLL1 dimer:Zn2+, phospho-PolyUb-K740,K818-CDH1 homologue I3L5Z1
  phospho-PolyUb-K740,K818-CDH1 homologue I3L5Z1: with N4-(N-acetylamino)glucosyl-L-asparagine at 558, N4-(N-acetylamino)glucosyl-L-asparagine at 570, N4-(N-acetylamino)glucosyl-L-asparagine at 622, N4-(N-acetylamino)glucosyl-L-asparagine at 637, O-mannosyl-L-serine at 280, O-mannosyl-L-threonine at 285, O-mannosyl-L-threonine at 358, O-mannosyl-L-threonine at 470, O-mannosyl-L-threonine at 472, O-mannosyl-L-threonine at 509, O-mannosyl-L-threonine at 576, O-mannosyl-L-threonine at 578, O-mannosyl-L-threonine at 580, O-phospho-L-serine at 838, O-phospho-L-serine at 851, O-phospho-L-serine at 853, O4'-phospho-L-tyrosine at 753, O4'-phospho-L-tyrosine at 754, ubiquitinylated lysine at 740, ubiquitinylated lysine at 818
Evidence (PubMed): 22693575, 29356040, 11836526, 22715382, 19711372, 18057010, 25253721
Followed by: step 4

Step 4: Ubiquitinated CDH1 is endocytosed
CBLL1:PolyUb-p-2Y-CDH1 [plasma membrane] → CBLL1:PolyUb-p-2Y-CDH1 [early endosome membrane]
Evidence (PubMed): 22693575, 11836526, 16751808, 22715382, 19711372, 18057010, 15601859
Followed by: step 5

Step 5: Ubiquitinated CDH1 translocates to lysosomes for degradation
CBLL1:PolyUb-p-2Y-CDH1 [early endosome membrane] → CBLL1:PolyUb-p-2Y-CDH1 [lysosomal membrane]
Evidence (PubMed): 22693575, 29356040, 16751808, 22715382, 19711372, 18057010, 15601859

Step 6: SRC promotes RAC1 and CDC42 activation by phosphorylating RAC1 and CDC42 GEFs
SRC targeted RAC1/CDC42 GEFs + ATP → ADP + SRC-phosphorylated RAC1/CDC42 GEFs
Compartment: cytosol
Catalysed by: phospho-MyrG-p-Y419-SRC [plasma membrane], protein tyrosine kinase activity (active unit: phospho-MyrG-p-Y419-SRC) (EC 2.7.10.2)
Where:
  SRC targeted RAC1/CDC42 GEFs = any of SRC-targeted RAC1 GEFs, SRC-targeted CDC42 GEFs
  SRC-targeted RAC1 GEFs = any of DOCK1:ELMO1, TIAM1, VAV2
  DOCK1:ELMO1 = complex of DOCK1, ELMO1
  SRC-targeted CDC42 GEFs = any of FARP2
  SRC-phosphorylated RAC1/CDC42 GEFs = any of SRC-phosphorylated RAC1 GEFs, SRC-phosphorylated CDC42 GEFs
  SRC-phosphorylated RAC1 GEFs = any of p-Y722-DOCK1:p-Y724-ELMO1, phospho-VAV2, p-Y-TIAM1
  p-Y722-DOCK1:p-Y724-ELMO1 = complex of phospho-DOCK1, phospho-ELMO1
  phospho-DOCK1: with O4'-phospho-L-tyrosine at 722
  phospho-ELMO1: with O4'-phospho-L-tyrosine at 724
  phospho-VAV2: with O4'-phospho-L-tyrosine at 172
  p-Y-TIAM1: with O4'-phospho-L-tyrosine
  SRC-phosphorylated CDC42 GEFs = any of p-Y-FARP2
  p-Y-FARP2: with O4'-phospho-L-tyrosine
Evidence (PubMed): 18234668, 19321744, 30683798, 22163037, 25957600, 25428919, 25666508, 22323579, 26205662, 18463161, 15485841, 28278510, 35085554, 18653540, 16943322, 12810717, 16339142, 17686471
Followed by: step 7

Step 7: SRC-phosphorylated RAC1,(CDC42) GEFs activate RAC1,(CDC42)
GTP [cytosol] + RAC1:GDP,(CDC42:GDP) [plasma membrane] → GDP [cytosol] + RAC1:GTP,(CDC42:GTP) [plasma membrane]
Catalysed by: SRC-phosphorylated RAC1/CDC42 GEFs [cytosol], guanyl-nucleotide exchange factor activity
Where:
  RAC1:GDP,(CDC42:GDP) = any of RAC1:GDP, CDC42:GDP
  RAC1:GDP = complex of GGC-PalmC-RAC1, GDP
  GGC-PalmC-RAC1: with S-palmitoyl-L-cysteine at 178, S-geranylgeranyl-L-cysteine at 189
  CDC42:GDP = complex of GDP, CDC42
  RAC1:GTP,(CDC42:GTP) = any of RAC1:GTP, CDC42:GTP
  RAC1:GTP = complex of RAC1, GTP
  CDC42:GTP = complex of GTP, CDC42
Evidence (PubMed): 18234668, 19321744, 30683798, 22163037, 25957600, 25428919, 25666508, 22323579, 26205662, 18463161, 15485841, 28278510, 35085554, 18653540, 16943322, 12810717, 16339142, 17686471

Genes (17): CBLL1, CDC42, CTNNA1, CTNNB1, CTNND1, DOCK1, ELMO1, FARP2, I3L5Z1, JUP, RAC1, RPS27A, SRC, TIAM1, UBA52, UBC, VAV2